Glyoxylate cycle in Antrihabitans cavernicola

Class: Carbohydrate metabolism. Proteins placed by automatic annotation (unreviewed entries).

Sub-pathway: (S)-malate from isocitrate
Step 2 of 2: malate synthase (EC 2.3.3.9). Genes: glcB (FOY51_22125, A0A5A7S3T1)
  glyoxylate + acetyl-CoA + H2O = (S)-malate + CoA + H(+) [RHEA:18181]
